Clusters of the STRING functional association network
Organism: Aegilops tauschii

Defense response to Gram-negative bacterium, and Fanconi anaemia nuclear complex: A0A453DMH1 (Uncharacterized protein); A0A453DT63 (NB-ARC domain-containing protein); A0A453DY09 (Uncharacterized protein); A0A453DYK5 (NB-ARC domain-containing protein); A0A453GUW2 (Uncharacterized protein); A0A453GZI0 (Uncharacterized protein); A0A453HL50 (Lon N-terminal domain-containing protein); A0A453IVX9 (Protein kinase domain-containing protein); A0A453IY57 (Uncharacterized protein); A0A453J9A2 (Uncharacterized protein); A0A453KHN8 (Uncharacterized protein); A0A453KL56 (AAA domain-containing protein); A0A453KLN3 (NB-ARC domain-containing protein); A0A453MX89 (NB-ARC domain-containing protein); A0A453P4Y6 (Uncharacterized protein); A0A453Q1D1 (Uncharacterized protein); A0A453SCJ0 (FA_FANCE domain-containing protein); A0A453SNW6 (Protein kinase domain-containing protein); A0A453T1B8 (Protein kinase domain-containing protein); A0A453TE95 (Uncharacterized protein)
Mixed, incl. Cytochrome-c oxidase activity, and Photosystem II protein: A0A452XDS4 (Uncharacterized protein); A0A453CBW9 (Uncharacterized protein); A0A453E8B3 (Cytochrome c oxidase subunit 3); A0A453GAP1 (COX2_CUA domain-containing protein); A0A453HUC4 (Cytochrome c oxidase subunit 1); A0A453I3Q4 (Uncharacterized protein); A0A453I7S7 (NADH-ubiquinone oxidoreductase chain 3); A0A453N3H7 (Uncharacterized protein); A0A453PNU5 (DUF1618 domain-containing protein); A0A453Q4N7 (NAD(P)-bd_dom domain-containing protein); A0A453RVA0 (Cytochrome c oxidase subunit 1)
Defense response to Gram-negative bacterium, and Fanconi anaemia nuclear complex: A0A453DMH1 (Uncharacterized protein); A0A453DY09 (Uncharacterized protein); A0A453DYK5 (NB-ARC domain-containing protein); A0A453GUW2 (Uncharacterized protein); A0A453GZI0 (Uncharacterized protein); A0A453HL50 (Lon N-terminal domain-containing protein); A0A453IVX9 (Protein kinase domain-containing protein); A0A453KHN8 (Uncharacterized protein); A0A453KL56 (AAA domain-containing protein); A0A453KLN3 (NB-ARC domain-containing protein); A0A453P4Y6 (Uncharacterized protein); A0A453Q1D1 (Uncharacterized protein); A0A453SCJ0 (FA_FANCE domain-containing protein); A0A453TE95 (Uncharacterized protein)
Defense response to Gram-negative bacterium: A0A453DYK5 (NB-ARC domain-containing protein); A0A453GZI0 (Uncharacterized protein); A0A453IVX9 (Protein kinase domain-containing protein); A0A453KL56 (AAA domain-containing protein); A0A453KLN3 (NB-ARC domain-containing protein)
Fanconi anaemia nuclear complex, and ATP-dependent protease La (LON) substrate-binding domain: A0A453HL50 (Lon N-terminal domain-containing protein); A0A453KHN8 (Uncharacterized protein); A0A453P4Y6 (Uncharacterized protein); A0A453Q1D1 (Uncharacterized protein); A0A453SCJ0 (FA_FANCE domain-containing protein)
Mixed, incl. Cytochrome c oxidase subunit III domain, and Cytochrome C oxidase subunit II, periplasmic domain: A0A452XDS4 (Uncharacterized protein); A0A453CBW9 (Uncharacterized protein); A0A453E8B3 (Cytochrome c oxidase subunit 3); A0A453GAP1 (COX2_CUA domain-containing protein); A0A453HUC4 (Cytochrome c oxidase subunit 1); A0A453I7S7 (NADH-ubiquinone oxidoreductase chain 3)
Mostly uncharacterized, incl. Defense response to Gram-negative bacterium, and CCT domain: A0A452XP26 (Uncharacterized protein); A0A452ZNK2 (Uncharacterized protein); A0A453DXW3 (Uncharacterized protein); A0A453DZ63 (Uncharacterized protein); A0A453DZ79 (Uncharacterized protein); A0A453FTH9 (WRKY domain-containing protein); A0A453HT10 (Uncharacterized protein); A0A453PJM5 (Uncharacterized protein); A0A453QQ34 (Uncharacterized protein); A0A453QZI8 (Uncharacterized protein); A0A453RNM5 (Uncharacterized protein); A0A453S1B2 (CCT domain-containing protein)
Defense response to Gram-negative bacterium, and PPR repeat family: A0A452ZNK2 (Uncharacterized protein); A0A453DXW3 (Uncharacterized protein); A0A453QQ34 (Uncharacterized protein); A0A453QZI8 (Uncharacterized protein); A0A453RNM5 (Uncharacterized protein)
Mixed, incl. CCT domain, and Mitochondrial RNA processing: A0A452XP26 (Uncharacterized protein); A0A453DZ79 (Uncharacterized protein); A0A453FTH9 (WRKY domain-containing protein); A0A453PJM5 (Uncharacterized protein); A0A453S1B2 (CCT domain-containing protein)
Cupin, and Germin: A0A452XEX0 (Germin-like protein); A0A453DX83 (Germin-like protein); A0A453GYJ9 (Germin-like protein); A0A453GZW3 (Germin-like protein); A0A453JBI9 (Cupin type-1 domain-containing protein)
Mostly uncharacterized, incl. SAWADEE domain, and Tapetum determinant 1: A0A452YJS9 (Uncharacterized protein); A0A452Z0D0 (SAWADEE domain-containing protein); A0A452ZE02 (Uncharacterized protein); A0A452ZGP2 (Uncharacterized protein); A0A452ZZH9 (Uncharacterized protein); A0A453AP58 (Uncharacterized protein); A0A453B607 (Uncharacterized protein); A0A453C3A2 (Uncharacterized protein); A0A453CE12 (Uncharacterized protein); A0A453DM44 (GATA-type domain-containing protein); A0A453DMJ2 (Endo/exonuclease/phosphatase domain-containing protein); A0A453DX54 (Uncharacterized protein); A0A453DX55 (Uncharacterized protein); A0A453ELI7 (Uncharacterized protein); A0A453FGV4 (Uncharacterized protein); A0A453FGW8 (Uncharacterized protein); A0A453G681 (Uncharacterized protein); A0A453GIF0 (Uncharacterized protein); A0A453H209 (Uncharacterized protein); A0A453H6M7 (Uncharacterized protein); A0A453IRB5 (CASP-like protein); A0A453ITU7 (Uncharacterized protein); A0A453IZ77 (Uncharacterized protein); A0A453JJS2 (Uncharacterized protein); A0A453JY28 (CASP-like protein); A0A453K2S7 (CASP-like protein); A0A453KZ33 (Uncharacterized protein); A0A453L6G1 (Uncharacterized protein); A0A453LPZ2 (Uncharacterized protein); A0A453LZZ2 (Uncharacterized protein); A0A453MDY1 (Uncharacterized protein); A0A453N1Q4 (Uncharacterized protein); A0A453N1Q9 (Uncharacterized protein); A0A453N4G1 (Uncharacterized protein); A0A453NZW9 (Uncharacterized protein); A0A453PM59 (Uncharacterized protein); A0A453PZ95 (Uncharacterized protein); A0A453QGG6 (Uncharacterized protein); A0A453QHK0 (Uncharacterized protein); A0A453QHW2 (Uncharacterized protein); A0A453QKY6 (LEA_2 domain-containing protein); A0A453RUQ8 (Uncharacterized protein); A0A453SJJ2 (Uncharacterized protein); A0A453SNG6 (Uncharacterized protein); A0A453SQX8 (Uncharacterized protein); A0A453ST41 (SAWADEE domain-containing protein); A0A453STD4 (SAWADEE domain-containing protein); A0A453STK1 (SAWADEE domain-containing protein); A0A453SU73 (AAI domain-containing protein); A0A453SZ33 (Uncharacterized protein); A0A453TBU1 (Uncharacterized protein)
Mostly uncharacterized, incl. SAWADEE domain, and RNAse P Rpr2/Rpp21/SNM1 subunit domain: A0A452YJS9 (Uncharacterized protein); A0A452Z0D0 (SAWADEE domain-containing protein); A0A452ZZH9 (Uncharacterized protein); A0A453AP58 (Uncharacterized protein); A0A453B607 (Uncharacterized protein); A0A453CE12 (Uncharacterized protein); A0A453DM44 (GATA-type domain-containing protein); A0A453DMJ2 (Endo/exonuclease/phosphatase domain-containing protein); A0A453DX54 (Uncharacterized protein); A0A453DX55 (Uncharacterized protein); A0A453ELI7 (Uncharacterized protein); A0A453FGV4 (Uncharacterized protein); A0A453FGW8 (Uncharacterized protein); A0A453G681 (Uncharacterized protein); A0A453GIF0 (Uncharacterized protein); A0A453H209 (Uncharacterized protein); A0A453H6M7 (Uncharacterized protein); A0A453IRB5 (CASP-like protein); A0A453ITU7 (Uncharacterized protein); A0A453IZ77 (Uncharacterized protein); A0A453JJS2 (Uncharacterized protein); A0A453JY28 (CASP-like protein); A0A453K2S7 (CASP-like protein); A0A453KZ33 (Uncharacterized protein); A0A453L6G1 (Uncharacterized protein); A0A453LPZ2 (Uncharacterized protein); A0A453LZZ2 (Uncharacterized protein); A0A453MDY1 (Uncharacterized protein); A0A453N1Q4 (Uncharacterized protein); A0A453N1Q9 (Uncharacterized protein); A0A453NZW9 (Uncharacterized protein); A0A453PM59 (Uncharacterized protein); A0A453PZ95 (Uncharacterized protein); A0A453QGG6 (Uncharacterized protein); A0A453QHK0 (Uncharacterized protein); A0A453QHW2 (Uncharacterized protein); A0A453QKY6 (LEA_2 domain-containing protein); A0A453RUQ8 (Uncharacterized protein); A0A453SJJ2 (Uncharacterized protein); A0A453SNG6 (Uncharacterized protein); A0A453SQX8 (Uncharacterized protein); A0A453ST41 (SAWADEE domain-containing protein); A0A453STD4 (SAWADEE domain-containing protein); A0A453STK1 (SAWADEE domain-containing protein); A0A453SU73 (AAI domain-containing protein); A0A453SZ33 (Uncharacterized protein)
Mostly uncharacterized, incl. SAWADEE domain, and RNAse P Rpr2/Rpp21/SNM1 subunit domain: A0A452Z0D0 (SAWADEE domain-containing protein); A0A453B607 (Uncharacterized protein); A0A453CE12 (Uncharacterized protein); A0A453DM44 (GATA-type domain-containing protein); A0A453DMJ2 (Endo/exonuclease/phosphatase domain-containing protein); A0A453DX54 (Uncharacterized protein); A0A453DX55 (Uncharacterized protein); A0A453ELI7 (Uncharacterized protein); A0A453FGV4 (Uncharacterized protein); A0A453FGW8 (Uncharacterized protein); A0A453G681 (Uncharacterized protein); A0A453GIF0 (Uncharacterized protein); A0A453H209 (Uncharacterized protein); A0A453IRB5 (CASP-like protein); A0A453ITU7 (Uncharacterized protein); A0A453IZ77 (Uncharacterized protein); A0A453JY28 (CASP-like protein); A0A453K2S7 (CASP-like protein); A0A453KZ33 (Uncharacterized protein); A0A453L6G1 (Uncharacterized protein); A0A453LPZ2 (Uncharacterized protein); A0A453LZZ2 (Uncharacterized protein); A0A453MDY1 (Uncharacterized protein); A0A453N1Q4 (Uncharacterized protein); A0A453N1Q9 (Uncharacterized protein); A0A453PM59 (Uncharacterized protein); A0A453PZ95 (Uncharacterized protein); A0A453QGG6 (Uncharacterized protein); A0A453QHK0 (Uncharacterized protein); A0A453QHW2 (Uncharacterized protein); A0A453RUQ8 (Uncharacterized protein); A0A453SJJ2 (Uncharacterized protein); A0A453SNG6 (Uncharacterized protein); A0A453SQX8 (Uncharacterized protein); A0A453ST41 (SAWADEE domain-containing protein); A0A453STD4 (SAWADEE domain-containing protein); A0A453STK1 (SAWADEE domain-containing protein); A0A453SU73 (AAI domain-containing protein); A0A453SZ33 (Uncharacterized protein)
Mostly uncharacterized, incl. SAWADEE domain, and RNAse P Rpr2/Rpp21/SNM1 subunit domain: A0A452Z0D0 (SAWADEE domain-containing protein); A0A453CE12 (Uncharacterized protein); A0A453DM44 (GATA-type domain-containing protein); A0A453DMJ2 (Endo/exonuclease/phosphatase domain-containing protein); A0A453DX54 (Uncharacterized protein); A0A453DX55 (Uncharacterized protein); A0A453ELI7 (Uncharacterized protein); A0A453FGV4 (Uncharacterized protein); A0A453FGW8 (Uncharacterized protein); A0A453G681 (Uncharacterized protein); A0A453H209 (Uncharacterized protein); A0A453IRB5 (CASP-like protein); A0A453ITU7 (Uncharacterized protein); A0A453JY28 (CASP-like protein); A0A453L6G1 (Uncharacterized protein); A0A453LPZ2 (Uncharacterized protein); A0A453LZZ2 (Uncharacterized protein); A0A453MDY1 (Uncharacterized protein); A0A453N1Q4 (Uncharacterized protein); A0A453N1Q9 (Uncharacterized protein); A0A453PM59 (Uncharacterized protein); A0A453PZ95 (Uncharacterized protein); A0A453QGG6 (Uncharacterized protein); A0A453QHK0 (Uncharacterized protein); A0A453QHW2 (Uncharacterized protein); A0A453RUQ8 (Uncharacterized protein); A0A453SJJ2 (Uncharacterized protein); A0A453SNG6 (Uncharacterized protein); A0A453SQX8 (Uncharacterized protein); A0A453ST41 (SAWADEE domain-containing protein); A0A453STD4 (SAWADEE domain-containing protein); A0A453STK1 (SAWADEE domain-containing protein); A0A453SU73 (AAI domain-containing protein); A0A453SZ33 (Uncharacterized protein)
Mostly uncharacterized, incl. Tapetum determinant 1, and GATA transcription factor 26/27: A0A452Z0D0 (SAWADEE domain-containing protein); A0A453CE12 (Uncharacterized protein); A0A453DM44 (GATA-type domain-containing protein); A0A453DMJ2 (Endo/exonuclease/phosphatase domain-containing protein); A0A453DX54 (Uncharacterized protein); A0A453DX55 (Uncharacterized protein); A0A453ELI7 (Uncharacterized protein); A0A453FGW8 (Uncharacterized protein); A0A453G681 (Uncharacterized protein); A0A453H209 (Uncharacterized protein); A0A453IRB5 (CASP-like protein); A0A453L6G1 (Uncharacterized protein); A0A453LZZ2 (Uncharacterized protein); A0A453MDY1 (Uncharacterized protein); A0A453N1Q9 (Uncharacterized protein); A0A453PM59 (Uncharacterized protein); A0A453PZ95 (Uncharacterized protein); A0A453RUQ8 (Uncharacterized protein); A0A453SNG6 (Uncharacterized protein); A0A453SQX8 (Uncharacterized protein); A0A453SZ33 (Uncharacterized protein)
Mostly uncharacterized, incl. GATA transcription factor 26/27, and SAWADEE domain: A0A452Z0D0 (SAWADEE domain-containing protein); A0A453DM44 (GATA-type domain-containing protein); A0A453DX55 (Uncharacterized protein); A0A453ELI7 (Uncharacterized protein); A0A453FGW8 (Uncharacterized protein); A0A453G681 (Uncharacterized protein); A0A453L6G1 (Uncharacterized protein); A0A453LZZ2 (Uncharacterized protein); A0A453N1Q9 (Uncharacterized protein); A0A453PZ95 (Uncharacterized protein); A0A453SQX8 (Uncharacterized protein); A0A453SZ33 (Uncharacterized protein)
Mixed, incl. Senescence regulator, and Protein NDR1-like: A0A453FGW8 (Uncharacterized protein); A0A453G681 (Uncharacterized protein); A0A453L6G1 (Uncharacterized protein); A0A453N1Q9 (Uncharacterized protein); A0A453SQX8 (Uncharacterized protein)
Mixed, incl. Casparian strip membrane protein, and Endonuclease/Exonuclease/phosphatase family: A0A453CE12 (Uncharacterized protein); A0A453DMJ2 (Endo/exonuclease/phosphatase domain-containing protein); A0A453IRB5 (CASP-like protein); A0A453PM59 (Uncharacterized protein); A0A453SNG6 (Uncharacterized protein)
Mixed, incl. SAWADEE domain, and RNAse P Rpr2/Rpp21/SNM1 subunit domain: A0A453FGV4 (Uncharacterized protein); A0A453ITU7 (Uncharacterized protein); A0A453JY28 (CASP-like protein); A0A453LPZ2 (Uncharacterized protein); A0A453N1Q4 (Uncharacterized protein); A0A453QHK0 (Uncharacterized protein); A0A453QHW2 (Uncharacterized protein); A0A453ST41 (SAWADEE domain-containing protein); A0A453STD4 (SAWADEE domain-containing protein); A0A453STK1 (SAWADEE domain-containing protein); A0A453SU73 (AAI domain-containing protein)
Mixed, incl. SAWADEE domain, and RNAse P Rpr2/Rpp21/SNM1 subunit domain: A0A453FGV4 (Uncharacterized protein); A0A453JY28 (CASP-like protein); A0A453QHW2 (Uncharacterized protein); A0A453ST41 (SAWADEE domain-containing protein); A0A453STD4 (SAWADEE domain-containing protein); A0A453SU73 (AAI domain-containing protein)
Mixed, incl. F-box protein EID1-like, and Protein of unknown function DUF716: A0A453B607 (Uncharacterized protein); A0A453GIF0 (Uncharacterized protein); A0A453IZ77 (Uncharacterized protein); A0A453K2S7 (CASP-like protein); A0A453KZ33 (Uncharacterized protein)
Mixed, incl. Spindle and kinetochore-associated protein 3, and Response to salt: A0A452YJS9 (Uncharacterized protein); A0A452ZZH9 (Uncharacterized protein); A0A453AP58 (Uncharacterized protein); A0A453JJS2 (Uncharacterized protein); A0A453NZW9 (Uncharacterized protein); A0A453QKY6 (LEA_2 domain-containing protein)
Mixed, incl. Tapetum determinant 1, and Nucleic acid-binding, OB-fold: A0A452ZE02 (Uncharacterized protein); A0A452ZGP2 (Uncharacterized protein); A0A453C3A2 (Uncharacterized protein); A0A453N4G1 (Uncharacterized protein); A0A453TBU1 (Uncharacterized protein)
Mixed, incl. Uncharacterised conserved protein UCP031277, and Protein XRI1: A0A452ZX87 (Uncharacterized protein); A0A453BU90 (Uncharacterized protein); A0A453C1Z5 (Uncharacterized protein); A0A453C5I7 (C2H2-type domain-containing protein); A0A453DFA2 (Uncharacterized protein); A0A453E7W7 (Uncharacterized protein); A0A453FDC9 (Uncharacterized protein); A0A453FQS5 (F-box domain-containing protein); A0A453G7M1 (Uncharacterized protein); A0A453GB35 (Uncharacterized protein); A0A453L7Q4 (Ubiquitinyl hydrolase 1); A0A453NB58 (LEA_2 domain-containing protein); A0A453QYF9 (Uncharacterized protein)
Mixed, incl. Protein XRI1, and Zn-finger in ubiquitin-hydrolases and other protein: A0A453BU90 (Uncharacterized protein); A0A453C5I7 (C2H2-type domain-containing protein); A0A453FDC9 (Uncharacterized protein); A0A453GB35 (Uncharacterized protein); A0A453L7Q4 (Ubiquitinyl hydrolase 1); A0A453NB58 (LEA_2 domain-containing protein)
Mixed, incl. p53 and DNA damage-regulated protein 1, and Uncharacterised conserved protein UCP031277: A0A452ZX87 (Uncharacterized protein); A0A453C1Z5 (Uncharacterized protein); A0A453DFA2 (Uncharacterized protein); A0A453E7W7 (Uncharacterized protein); A0A453FQS5 (F-box domain-containing protein)
Mixed, incl. Cytochrome b/b6, N-terminal, and Cytochrome-c oxidase activity: A0A452XEH4 (Uncharacterized protein); A0A452XGK8 (Uncharacterized protein); A0A452YKK2 (Oxidored_q6 domain-containing protein); A0A453ATS8 (Uncharacterized protein); A0A453DWD9 (DUF1618 domain-containing protein); A0A453H6P7 (CYTB_NTER domain-containing protein); A0A453HT76 (COX2_CUA domain-containing protein); A0A453HTT4 (CYTB_NTER domain-containing protein); A0A453I0E1 (Cytochrome c oxidase subunit 1); A0A453JUE0 (NADH-ubiquinone oxidoreductase chain 3); A0A453KTL0 (Uncharacterized protein); A0A453LHN9 (Complex1_49kDa domain-containing protein); A0A453MTV0 (COX1 domain-containing protein); A0A453PQV8 (Complex1_30kDa domain-containing protein); A0A453SD43 (Cytochrome c oxidase subunit 3); A0A453SSH8 (Proton_antipo_M domain-containing protein)
Mixed, incl. TOM7 family, and Signal peptidase complex subunit 1: A0A453A136 (Uncharacterized protein); A0A453B238 (Uncharacterized protein); A0A453B9C5 (Uncharacterized protein); A0A453C5J9 (Uncharacterized protein); A0A453F327 (Uncharacterized protein); A0A453FGE8 (Uncharacterized protein); A0A453JAI0 (Uncharacterized protein); A0A453LWF6 (Uncharacterized protein); A0A453M8K5 (Uncharacterized protein); A0A453ML34 (Uncharacterized protein); A0A453NRS0 (Uncharacterized protein); A0A453Q0L4 (Uncharacterized protein); A0A453SEW2 (Polysacc_synt_4 domain-containing protein); A0A453SLS4 (Uncharacterized protein)
Mixed, incl. TOM7 family, and Etioplast envelope: A0A453F327 (Uncharacterized protein); A0A453FGE8 (Uncharacterized protein); A0A453JAI0 (Uncharacterized protein); A0A453M8K5 (Uncharacterized protein); A0A453ML34 (Uncharacterized protein); A0A453NRS0 (Uncharacterized protein)
Mostly uncharacterized, incl. Cytochrome C oxidase subunit II, periplasmic domain, and NADH:ubiquinone oxidoreductase, subunit 1, conserved site: A0A452XEH4 (Uncharacterized protein); A0A452XGK8 (Uncharacterized protein); A0A452YKK2 (Oxidored_q6 domain-containing protein); A0A453HT76 (COX2_CUA domain-containing protein); A0A453HTT4 (CYTB_NTER domain-containing protein); A0A453I0E1 (Cytochrome c oxidase subunit 1); A0A453JUE0 (NADH-ubiquinone oxidoreductase chain 3); A0A453KTL0 (Uncharacterized protein); A0A453LHN9 (Complex1_49kDa domain-containing protein); A0A453PQV8 (Complex1_30kDa domain-containing protein); A0A453SD43 (Cytochrome c oxidase subunit 3)
Mixed, incl. Signal peptidase complex subunit 1, and Polysaccharide biosynthesis: A0A453B238 (Uncharacterized protein); A0A453C5J9 (Uncharacterized protein); A0A453LWF6 (Uncharacterized protein); A0A453SEW2 (Polysacc_synt_4 domain-containing protein); A0A453SLS4 (Uncharacterized protein)
GDSL lipase/esterase-like, plant, and WAT1-related protein: A0A453AD05 (Lipase_GDSL domain-containing protein); A0A453FXI0 (Uncharacterized protein); A0A453FY48 (Uncharacterized protein); A0A453P3J3 (Lipase_GDSL domain-containing protein); A0A453Q1N2 (Lipase_GDSL domain-containing protein); A0A453QQD2 (WAT1-related protein)
Mixed, incl. AAA domain, and Forkhead associated domain: A0A452YVZ4 (Uncharacterized protein); A0A453EMA2 (FHA domain-containing protein); A0A453JAR0 (Uncharacterized protein); A0A453L6E8 (Uncharacterized protein); A0A453N2E1 (Uncharacterized protein)
Mixed, incl. NADH:ubiquinone oxidoreductase, subunit 1, conserved site, and NADH ubiquinone oxidoreductase, 20 Kd subunit: A0A452YKK2 (Oxidored_q6 domain-containing protein); A0A453JUE0 (NADH-ubiquinone oxidoreductase chain 3); A0A453KTL0 (Uncharacterized protein); A0A453LHN9 (Complex1_49kDa domain-containing protein); A0A453PQV8 (Complex1_30kDa domain-containing protein)
Mixed, incl. Acyl-CoA N-acyltransferase, and WAT1-related protein: A0A453BZQ8 (Uncharacterized protein); A0A453D0T6 (BTB domain-containing protein); A0A453MW75 (BTB domain-containing protein); A0A453QQE6 (WAT1-related protein); A0A453SDY4 (Lipase_GDSL domain-containing protein)
Mixed, incl. Essential protein Yae1, N terminal, and Folic acid binding: A0A452ZEL5 (FTCD_N domain-containing protein); A0A453AH79 (Uncharacterized protein); A0A453BCG4 (Uncharacterized protein); A0A453BD09 (Yae1_N domain-containing protein); A0A453C105 (DUF218 domain-containing protein); A0A453E302 (Uncharacterized protein); A0A453F481 (HD domain-containing protein); A0A453GJX0 (Yae1_N domain-containing protein); A0A453GMS7 (Yae1_N domain-containing protein); A0A453GMU2 (Yae1_N domain-containing protein); A0A453QH27 (Yae1_N domain-containing protein); A0A453QT73 (MTS domain-containing protein); A0A453S9U2 (Uncharacterized protein); A0A453ST44 (PORR domain-containing protein)
Mixed, incl. Pentatricopeptide repeat-containing protein EMB1417-like, and Phosphoglycerate mutase family: A0A453AH79 (Uncharacterized protein); A0A453BCG4 (Uncharacterized protein); A0A453C105 (DUF218 domain-containing protein); A0A453E302 (Uncharacterized protein); A0A453ST44 (PORR domain-containing protein)
Essential protein Yae1, N terminal, and Folic acid binding: A0A452ZEL5 (FTCD_N domain-containing protein); A0A453BD09 (Yae1_N domain-containing protein); A0A453GJX0 (Yae1_N domain-containing protein); A0A453GMS7 (Yae1_N domain-containing protein); A0A453GMU2 (Yae1_N domain-containing protein); A0A453QH27 (Yae1_N domain-containing protein); A0A453S9U2 (Uncharacterized protein)
Protein of unknown function DUF599, and Lipid catabolic process: A0A452Z4Q2 (Uncharacterized protein); A0A453AHU9 (Uncharacterized protein); A0A453DIA9 (Uncharacterized protein); A0A453GZT1 (Uncharacterized protein); A0A453ICC8 (Uncharacterized protein); A0A453JHF9 (Uncharacterized protein); A0A453JJY3 (Uncharacterized protein); A0A453KLQ4 (Uncharacterized protein); A0A453KLY9 (Uncharacterized protein); A0A453LQ18 (Uncharacterized protein); A0A453MP31 (F-box domain-containing protein); A0A453MSW9 (Uncharacterized protein); A0A453N2Z8 (Uncharacterized protein); A0A453R1U3 (F-box domain-containing protein); A0A453RDK0 (Uncharacterized protein); A0A453T185 (F-box domain-containing protein)
Mixed, incl. Protein of unknown function DUF599, and Glycosyltransferase 61: A0A453DIA9 (Uncharacterized protein); A0A453GZT1 (Uncharacterized protein); A0A453JHF9 (Uncharacterized protein); A0A453JJY3 (Uncharacterized protein); A0A453KLY9 (Uncharacterized protein); A0A453LQ18 (Uncharacterized protein); A0A453MP31 (F-box domain-containing protein); A0A453MSW9 (Uncharacterized protein); A0A453R1U3 (F-box domain-containing protein); A0A453RDK0 (Uncharacterized protein); A0A453T185 (F-box domain-containing protein)
